Viral life cycle - HIV-1 - Desulfocapsa sulfexigens
KEGG pathway dsf03250
Organism: Desulfocapsa sulfexigens (Prokaryotes > Bacteria > Thermodesulfobacteriota > Desulfocapsa)
The steps and any description are KEGG's general ones. This genome's genes are matched to them by orthology.
Class: Genetic Information Processing > Information processing in viruses

Genes:
* UWK_00068: peptidyl-prolyl cis-trans isomerase (rotamase) - cyclophilin family [K03767; EC 5.2.1.8]
